Chorismate biosynthesis in Roseicitreum antarcticum

Class: Metabolic intermediate biosynthesis. Proteins placed by automatic annotation (unreviewed entries).

Sub-pathway: chorismate from D-erythrose 4-phosphate and phosphoenolpyruvate
Step 2 of 7: 3-dehydroquinate synthase (EC 4.2.3.4). Genes: aroB (SAMN04488238_10859, A0A1H3BJI5)
  7-phospho-2-dehydro-3-deoxy-D-arabino-heptonate = 3-dehydroquinate + phosphate [RHEA:21968]
Step 3 of 7: 3-dehydroquinate dehydratase (EC 4.2.1.10). Genes: aroQ (SAMN04488238_102407, A0A1H2UJZ0)
  3-dehydroquinate = 3-dehydroshikimate + H2O [RHEA:21096]
Step 4 of 7: shikimate dehydrogenase (NADP(+)) (EC 1.1.1.25). Genes: aroE (SAMN04488238_101147, A0A1H2QZT6)
  shikimate + NADP(+) = 3-dehydroshikimate + NADPH + H(+) [RHEA:17737]
Step 5 of 7: shikimate kinase (EC 2.7.1.71). Genes: aroK (SAMN04488238_10860, A0A1H3BHZ1)
  shikimate + ATP = 3-phosphoshikimate + ADP + H(+) [RHEA:13121]
Step 6 of 7: 3-phosphoshikimate 1-carboxyvinyltransferase (EC 2.5.1.19). Genes: aroA (SAMN04488238_103153, A0A1H2VRD4)
  3-phosphoshikimate + phosphoenolpyruvate = 5-O-(1-carboxyvinyl)-3-phosphoshikimate + phosphate [RHEA:21256]
Step 7 of 7: chorismate synthase (EC 4.2.3.5). Genes: aroC (SAMN04488238_101116, A0A1H2QVC5)
  5-O-(1-carboxyvinyl)-3-phosphoshikimate = chorismate + phosphate [RHEA:21020]
